Mycolic acid biosynthesis - Sporomusa carbonis
KEGG pathway scao00074
Organism: Sporomusa carbonis (Prokaryotes > Bacteria > other Bacillota > Sporomusa)
Derived from the reference map by orthology, which does not show that the pathway is active here.
Class: Metabolism > Lipid metabolism

[Reactions]
* Malonyl-CoA + Acyl-carrier protein => Malonyl-[acyl-carrier protein]. Malonyl-CoA + Acyl-carrier protein <=> CoA + Malonyl-[acyl-carrier protein] (R01626, EC 2.3.1.39). Catalysed by [acyl-carrier-protein] S-malonyltransferase: fabD (SCACP_15600).
* Apo-[acyl-carrier protein] => Acyl-carrier protein. CoA + Apo-[acyl-carrier protein] <=> Adenosine 3',5'-bisphosphate + Acyl-carrier protein (R01625, EC 2.7.8.7). Catalysed by holo-[acyl-carrier protein] synthase: acpS (SCACP_09260).

[Other genes on the map]
* SCACP_11770: hypothetical protein [K02078]
* acpP (SCACP_15620): (GenBank) Acyl carrier protein [K02078]
